Peptidoglycan recycling in Cupriavidus alkaliphilus

Class: Cell wall biogenesis. Proteins placed by automatic annotation (unreviewed entries).

Member: anhydro-N-acetylmuramic acid kinase (EC 2.7.1.170). Genes: anmK (FHX61_003458, A0A7W4YRH2)
  1,6-anhydro-N-acetyl-beta-muramate + ATP + H2O = N-acetyl-D-muramate 6-phosphate + ADP + H(+) [RHEA:24952]
Member: UDP-N-acetylmuramate L-alanyl-gamma-D-glutamyl-meso-2,6-diaminoheptanedioate ligase (EC 6.3.2.45). Genes: mpl (FHX61_000124, A0A7W4V5N5)
  UDP-N-acetyl-alpha-D-muramate + L-alanyl-gamma-D-glutamyl-meso-2,6-diaminopimelate + ATP = UDP-N-acetyl-alpha-D-muramoyl-L-alanyl-gamma-D-glutamyl-meso-2,6-diaminopimelate + ADP + phosphate + H(+) [RHEA:29563]
Other members. Genes: nagZ (FHX61_000803, A0A7W4V6W9)
